1907662.33 (emmamglass/ProbioticsAndWomensHealth): Peptidoglycan biosynthesis
Organism: Raoultibacter timonensis
8 reactions and 9 genes.
The model file names no subsystems; reactions are grouped by the subsystem or pathway that their identifiers have in BiGG, VMH, KEGG or MetaCyc, so a group may be only a fragment of its pathway.
Identifiers like elim:B2M23_06250 are KEGG genes, often of other species, which seem to stand in for this genome's matching genes.

- Bactoprenyl diphosphate + H2O => Undecaprenylphosphate + Phosphate + 2 H+ in the cytosol. Undecaprenyl-diphosphate phosphohydrolase (EC 3.6.1.27), encoded by elim:B2M23_06250 or eyy:EGYY_24660.
- UDPMurAc(oyl-L-Ala-D-gamma-Glu-L-Lys-D-Ala-D-Ala) + Undecaprenylphosphate <=> MurAc(oyl-L-Ala-D-gamma-Glu-L-Lys-D-Ala-D-Ala)-diphospho- undecaprenol + UMP in the cytosol. Udpmurac(Oyl-L-Ala-D-Gamma-Glu-L-Lys-D-Ala-D-Ala):Undecaprenyl-Phosphate Phospho-N-Acetylmuramoyl-Pentapeptide-Transferase (EC 2.7.8.13), encoded by gpa:GPA_21170.
- UDP-N-acetylmuramoyl-L-alanyl-D-glutamyl-6-carboxy-L-lysyl-D-alanyl- D-alanine + Undecaprenylphosphate <=> Undecaprenyl-diphospho-N-acetylmuramoyl-L-alanyl-D-glutamyl-meso-2-6-diaminopimeloyl-D-alanyl-D-alanine + UMP in the cytosol. Udp-N-Acetylmuramoyl-L-Alanyl-Gamma-D-Glutamyl-Meso-2,6-Diaminopimeloyl-D-Alanyl-D-Alanine:Undecaprenyl-Phosphate Phospho-N-Acetylmuramoyl-Pentapeptide-Transferase (EC 2.7.8.13), encoded by gpa:GPA_21170.
- Undecaprenyl-diphospho-N-acetylmuramoyl-L-alanyl-D-glutamyl-meso-2-6-diaminopimeloyl-D-alanyl-D-alanine + UDP-N-acetylglucosamine <=> Undecaprenyl-diphospho-N-acetylmuramoyl--N-acetylglucosamine-L-ala-D-glu-meso-2-6-diaminopimeloyl-D-ala-D-ala + UDP in the cytosol. Udp-N-Acetyl-D-Glucosamine:Undecaprenyl-Diphospho-N-Acetylmuramoyl-L-Alanyl-Gamma-D-Glutamyl-Meso-2,6-Diaminopimeloyl-D-Alanyl-D-Alanine 4-Beta-N-Acetylglucosaminlytransferase (EC 2.4.1.227), encoded by lxy:O159_16300 or shi:Shel_08850.
- UDP-N-acetylglucosamine + MurAc(oyl-L-Ala-D-gamma-Glu-L-Lys-D-Ala-D-Ala)-diphospho- undecaprenol <=> Undecaprenyl-diphospho-N-acetylmuramoyl-(N-acetylglucosamine)-L-alanyl-gamma-D-glutamyl-L-lysyl-D-alanyl-D-alanine + UDP in the cytosol. Udp-N-Acetyl-D-Glucosamine:N-Acetyl-Alpha-D-Muramyl(Oyl-L-Ala-Gamma-D-Glu-L-Lys-D-Ala-D-Ala)-Diphosphoundecaprenol 4-Beta-N-Acetylglucosaminlytransferase (EC 2.4.1.227), encoded by lxy:O159_16300 or shi:Shel_08850.
- UDP-N-acetylmuramoyl-L-alanyl-D-glutamyl-L-lysine + ATP + Ala-Ala <=> UDP-N-acetylmuramoyl-L-alanyl-D-glutamyl-L-lysyl-D-alanyl-D-alanine + ADP + Phosphate + H+ in the cytosol. Udp-N-Acetylmuramoyl-L-Alanyl-D-Glutamyl-L-Lysine:Alanyl-D-Alanine Ligase (Adp-Forming) (EC 6.3.2.10), encoded by slac:SKTS_14590 or hmo:HM1_1592 or eyy:EGYY_09550 or dsf:UWK_01734.
- ATP + L-Lysine + UDP-N-acetylmuramoyl-L-alanyl-D-glutamate => UDP-N-acetylmuramoyl-L-alanyl-gamma-D-glutamyl-L-lysine + ADP + Phosphate + H+ in the cytosol. UDP-N-acetylmuramoyl-L-alanyl-D-glutamate:L-lysine ligase (EC 6.3.2.7), no gene assigned.
- ATP + Ala-Ala + UDP-N-acetylmuramoyl-L-alanyl-gamma-D-glutamyl-L-lysine => UDPMurAc(oyl-L-Ala-D-gamma-Glu-L-Lys-D-Ala-D-Ala) + ADP + Phosphate + H+ in the cytosol. UDP-N-acetylmuramoyl-L-alanyl-D-glutamyl-L-lysine:alanyl-D-alanine (EC 6.3.2.10), no gene assigned.

Genes: elim:B2M23_06250, eyy:EGYY_24660, gpa:GPA_21170, slac:SKTS_14590, hmo:HM1_1592, eyy:EGYY_09550, dsf:UWK_01734, lxy:O159_16300, shi:Shel_08850